Testosterone 17-beta-dehydrogenase 3 (Putative steroid dehydrogenase 1, stdh-1, UniProt Q17703)

Organism: Caenorhabditis elegans
EC: 1.1.1.-

Reactions catalysed
Testosterone + NAD <=> Androstenedione + NADH + Hydrogen Ion